AMP biosynthesis via salvage pathway in Ascodesmis nigricans

Class: Purine metabolism. Proteins placed by automatic annotation (unreviewed entries).

Sub-pathway: AMP from adenine
Step 1 of 1: adenine phosphoribosyltransferase (EC 2.4.2.7). Genes: EX30DRAFT_337511 (A0A4S2N7I4)
  AMP + diphosphate = 5-phospho-alpha-D-ribose 1-diphosphate + adenine [RHEA:16609]

Sub-pathway: AMP from adenosine
Step 1 of 1: adenosine kinase (EC 2.7.1.20). Genes: EX30DRAFT_364159 (A0A4V3SIR2)
  adenosine + ATP = AMP + ADP + H(+) [RHEA:20824]
